Vancomycin biosynthesis in Amycolatopsis acidiphila

Class: Antibiotic biosynthesis. Proteins placed by automatic annotation (unreviewed entries).

Other members. Genes: FNH06_12210 (A0A558AF03)
